# Calcium signaling pathway - Pan paniscus (bonobo)
KEGG pathway pps04020
Organism: Pan paniscus (bonobo) (Eukaryotes > Animals > Mammals > Primates)
The steps and any description are KEGG's general ones. This genome's genes are matched to them by orthology.
Class: Environmental Information Processing > Signal transduction

Ca2+ that enters the cell from the outside is a principal source of signal Ca2+. Entry of Ca2+ is driven by the presence of a large electrochemical gradient across the plasma membrane. Cells use this external source of signal Ca2+ by activating various entry channels with widely different properties. The voltage-operated channels (VOCs) are found in excitable cells and generate the rapid Ca2+ fluxes that control fast cellular processes. There are many other Ca2+-entry channels, such as the receptor-operated channels (ROCs), for example the NMDA (N-methyl-D-aspartate) receptors (NMDARs) that respond to glutamate. There also are second-messenger-operated channels (SMOCs) and store-operated channels (SOCs). The other principal source of Ca2+ for signalling is the internal stores that are located primarily in the endoplasmic/sarcoplasmic reticulum (ER/SR), in which inositol-1,4,5-trisphosphate receptors (IP3Rs) or ryanodine receptors (RYRs) regulate the release of Ca2+. The principal activator of these channels is Ca2+ itself and this process of Ca2+-induced Ca2+ release is central to the mechanism of Ca2+ signalling. Various second messengers or modulators also control the release of Ca2+. IP3, which is generated by pathways using different isoforms of phospholipase C (PLCbeta, delta, epsilon, gamma and zeta), regulates the IP3Rs. Cyclic ADP-ribose (cADPR) releases Ca2+ via RYRs. Nicotinic acid adenine dinucleotide phosphate (NAADP) may activate a distinct Ca2+ release mechanism on separate acidic Ca2+ stores. Ca2+ release via the NAADP-sensitive mechanism may also feedback onto either RYRs or IP3Rs. cADPR and NAADP are generated by CD38. This enzyme might be sensitive to the cellular metabolism, as ATP and NADH inhibit it. The influx of Ca2+ from the environment or release from internal stores causes a very rapid and dramatic increase in cytoplasmic calcium concentration, which has been widely exploited for signal transduction. Some proteins, such as troponin C (TnC) involved in muscle contraction, directly bind to and sense Ca2+. However, in other cases Ca2+ is sensed through intermediate calcium sensors such as calmodulin (CALM).

[Interactions and regulation (reference wiring, genes placed by orthology)]
  Key: -> activation, -| inhibition, => induced expression, =| repressed expression, --- binding, -+- dissociation, ..> indirect effect, -/- lost interaction, ... state change.
  SLC8A2/SLC8A1/SLC8A3 is linked to Sodium cation and Calcium cation (relation type not given)
  Calcium cation is linked to PLCD1/PLCD4/PLCD3 and MCU (relation type not given)
  PLCD1/PLCD4/PLCD3 is linked to ITPR1/ITPR2/ITPR3 via D-myo-Inositol 1,4,5-trisphosphate
  PLCD1/PLCD4/PLCD3 is linked to PRKCA/PRKCB/PRKCG via Diacylglycerol
  ITPR1/ITPR2/ITPR3 is linked to Calcium cation (relation type not given)
  PRKCA/PRKCB/PRKCG is linked to Calcium cation (relation type not given)
  CHRM1 group (CHRM1, CHRM3, CHRM5, ADRB1, ADRB2, ADRB3, DRD1, HRH2, HTR4, HTR5A, HTR6, HTR7, ADORA2A, ADORA2B, DRD5, 100990391 [HTR5]) -> GNAS/GNAL/117974231 [GNAS]
  GNAS/GNAL/117974231 [GNAS] -> ADCY1 group (ADCY1, ADCY2, ADCY3, ADCY4, ADCY7, ADCY8, ADCY9)
  ADCY1 group is linked to PRKACG/PRKACB/PRKACA via 3',5'-Cyclic AMP
  PRKACG/PRKACB/PRKACA -| PLN (phosphorylation)
  PLN -| ATP2A2/ATP2A1
  ATP2A2/ATP2A1 is linked to Calcium cation (relation type not given)
  ATP2B4 group (ATP2B4, ATP2B2, ATP2B1, ATP2B3) is linked to Calcium cation (relation type not given)
  STIM1/STIM2 -> ORAI2/ORAI3/100987781 [ORAI1]
  ORAI2/ORAI3/100987781 [ORAI1] is linked to Calcium cation (relation type not given)
  SLN group (SLN, MRLN, ARLN, ERLN) -| ATP2A2/ATP2A1
  The complex of VDAC1 group (VDAC1, VDAC2, VDAC3, 100982601 [VDAC1]) + PPIF + SLC25A5 group (SLC25A5, SLC25A31, SLC25A4, 100981051 [SLC25A4S], 129395394 [SLC25A4S]) is linked to Calcium cation (relation type not given)
  TNNC1/TNNC2 is linked to Calcium cation (relation type not given)
  CACNA1C group (CACNA1C, CACNA1D, CACNA1F, CACNA1S) is linked to Calcium cation (relation type not given)
  CACNA1C group -> RYR1/RYR2/RYR3
  RYR1/RYR2/RYR3 is linked to Calcium cation (relation type not given)
  CACNA1A/CACNA1B/CACNA1E is linked to Calcium cation (relation type not given)
  CACNA1G/CACNA1H/CACNA1I is linked to Calcium cation (relation type not given)
  GRIN1 group (GRIN1, GRIN2A, GRIN2B, GRIN2C, GRIN2D, GRIN3A, P2RX1, P2RX3, P2RX4, P2RX5, P2RX6, P2RX7, 100977072 [CHRNA7]) is linked to Calcium cation (relation type not given)
  HRC --- TRDN
  HRC --- ATP2A2/ATP2A1
  PHKG2 group (PHKG2, PHKG1, PHKA1, PHKA2, PHKB) --- CALML5 group (CALML5, CALML3, CALML4, CALML6, CALM1, CALM3, CALM2, 100976055 [CALM])
  CALML5 group -> MYLK2 group (MYLK2, MYLK3, MYLK, MYLK4); PDE1B/PDE1C/PDE1A; ADCY1/ADCY3/ADCY8
  CALML5 group is linked to Calcium cation (relation type not given)
  CALML5 group --- NOS1/NOS2/NOS3
  PPP3CA group (PPP3CA, PPP3CB, PPP3CC, PPP3R2, PPP3R1) --- CALML5 group
  PPP3CA group -> NFATC1 group (NFATC1, NFATC2, NFATC3, NFATC4); TFEB (dephosphorylation)
  CAMK1 group (CAMK1, CAMK1G, CAMK1D, CAMK2A, CAMK2D, CAMK2G, CAMK2B, CAMK4) --- CALML5 group
  EGF group (EGF, TGFA, PDGFA, PDGFB, PDGFC, PDGFD, FGF2, FGF10, FGF6, FGF17, FGF16, FGF3, FGF9, FGF22, FGF4, FGF8, FGF7, FGF18, FGF20, FGF19, FGF21, FGF23, VEGFA, VEGFB, VEGFD, VEGFC, NGF, HGF, MST1, GDNF, 134728514 [FGF], 117979789 [MST1], 100971481 [MST1]) -> EGFR group (EGFR, ERBB2, ERBB3, ERBB4, PDGFRA, PDGFRB, FGFR1, FGFR2, FGFR3, FGFR4, FLT1, FLT4, KDR, NTRK2, NTRK3, MET, MST1R, RET)
  EGFR group -> PLCG1/PLCG2
  PLCG1/PLCG2 is linked to ITPR1/ITPR2/ITPR3 via D-myo-Inositol 1,4,5-trisphosphate
  PLCG1/PLCG2 is linked to PRKCA/PRKCB/PRKCG via Diacylglycerol
  BDKRB1 group (BDKRB1, BDKRB2, CHRM1, CHRM2, CHRM3, ADRA1A, ADRA1B, ADRA1D, HRH1, HTR2A, HTR2C, HTR2B, AGTR1, GRPR, CCKAR, CCKBR, CXCR4, EDNRB, NTSR1, TACR1, TACR2, TACR3, AVPR1A, AVPR1B, OXTR, LHCGR, PTGER1, PTGER3, PTGFR, TBXA2R, PTAFR, TRHR, CYSLTR1, CYSLTR2, GRM1, GRM5) -> GNAQ group (GNAQ, GNA11, GNA14, GNA15)
  GNAQ group -> PLCB1 group (PLCB1, PLCB3, PLCB2, PLCB4)
  PLCB1 group is linked to ITPR1/ITPR2/ITPR3 via D-myo-Inositol 1,4,5-trisphosphate
  PLCB1 group is linked to PRKCA/PRKCB/PRKCG via Diacylglycerol
  PLCE1 is linked to ITPR1/ITPR2/ITPR3 via D-myo-Inositol 1,4,5-trisphosphate
  PLCE1 is linked to PRKCA/PRKCB/PRKCG via Diacylglycerol
  PLCE1 is linked to 3',5'-Cyclic AMP (relation type not given)
  PLCZ1 is linked to ITPR1/ITPR2/ITPR3 via D-myo-Inositol 1,4,5-trisphosphate
  PLCZ1 is linked to PRKCA/PRKCB/PRKCG via Diacylglycerol
  CASQ1/CASQ2 --- the complex of TRDN + ASPH + RYR1/RYR2/RYR3
  PTK2B is linked to Calcium cation (relation type not given)
  CD38 is linked to RYR1/RYR2/RYR3 via Cyclic ADP-ribose
  CD38 is linked to ATP and NADH (relation type not given)
  CD38 is linked to TPCN1/TPCN2 via Nicotinic acid adenine dinucleotide phosphate
  TPCN1/TPCN2 is linked to Calcium cation (relation type not given)
  SPHK2/SPHK1 is linked to Sphingosine 1-phosphate (relation type not given)
  1-Phosphatidyl-1D-myo-inositol 3,5-bisphosphate is linked to TPCN1/TPCN2 and MCOLN1/MCOLN2/MCOLN3 (relation type not given)
  MCOLN1/MCOLN2/MCOLN3 is linked to Calcium cation (relation type not given)
  ITPKB/ITPKA is linked to Calcium cation (relation type not given)

[Genes]
  SLC8A2 (100980273): sodium/calcium exchanger 2 isoform X3 [K05849]
  SLC8A1 (100969645): sodium/calcium exchanger 1 isoform X2 [K05849]
  SLC8A3 (100986811): sodium/calcium exchanger 3 isoform X3 [K05849]
  ATP2B4 (100988724): plasma membrane calcium-transporting ATPase 4 isoform X1 [K05850; EC 7.2.2.10]
  ATP2B2 (100982359): plasma membrane calcium-transporting ATPase 2 isoform X1 [K05850; EC 7.2.2.10]
  ATP2B1 (100973331): plasma membrane calcium-transporting ATPase 1 isoform X1 [K05850; EC 7.2.2.10]
  ATP2B3 (100978284): plasma membrane calcium-transporting ATPase 3 isoform X1 [K05850; EC 7.2.2.10]
  CHRM1 (100970743): muscarinic acetylcholine receptor M1 [K04129]
  CHRM3 (100989641): muscarinic acetylcholine receptor M3 [K04131]
  CHRM5 (100969893): muscarinic acetylcholine receptor M5 [K04133]
  ADORA2A (100970926): adenosine receptor A2a [K04266]
  ADORA2B (100994290): adenosine receptor A2b [K04267]
  ADRB1 (100978740): beta-1 adrenergic receptor [K04141]
  ADRB2 (100983950): beta-2 adrenergic receptor isoform X2 [K04142]
  ADRB3 (100972927): beta-3 adrenergic receptor [K04143]
  DRD1 (100988335): D(1A) dopamine receptor [K04144]
  DRD5 (100994450): D(1B) dopamine receptor [K05840]
  HRH2 (100989107): histamine H2 receptor isoform X1 [K04150]
  HTR4 (100983386): 5-hydroxytryptamine receptor 4 isoform X2 [K04160]
  100990391: LOW QUALITY PROTEIN: 5-hydroxytryptamine receptor 5B-like [K04161]
  HTR5A (100989351): 5-hydroxytryptamine receptor 5A [K04161]
  HTR6 (100978121): 5-hydroxytryptamine receptor 6 isoform X1 [K04162]
  HTR7 (100981020): 5-hydroxytryptamine receptor 7 isoform X4 [K04163]
  GNAS (100990650): guanine nucleotide-binding protein G(s) subunit alpha isoform X2 [K04632]
  117974231: neuroendocrine secretory protein 55 [K04632]
  GNAL (100975164): guanine nucleotide-binding protein G(olf) subunit alpha isoform X1 [K04633]
  ADCY1 (100984585): adenylate cyclase type 1 isoform X1 [K08041; EC 4.6.1.1]
  ADCY2 (100992014): adenylate cyclase type 2 isoform X1 [K08042; EC 4.6.1.1]
  ADCY3 (100995134): adenylate cyclase type 3 isoform X4 [K08043; EC 4.6.1.1]
  ADCY4 (100978200): adenylate cyclase type 4 isoform X2 [K08044; EC 4.6.1.1]
  ADCY7 (100984225): adenylate cyclase type 7 isoform X1 [K08047; EC 4.6.1.1]
  ADCY8 (100994715): adenylate cyclase type 8 isoform X1 [K08048; EC 4.6.1.1]
  ADCY9 (100972356): adenylate cyclase type 9 isoform X2 [K08049; EC 4.6.1.1]
  PRKACG (100982589): cAMP-dependent protein kinase catalytic subunit gamma [K04345; EC 2.7.11.11]
  PRKACB (100970917): cAMP-dependent protein kinase catalytic subunit beta isoform X1 [K04345; EC 2.7.11.11]
  PRKACA (100968237): cAMP-dependent protein kinase catalytic subunit alpha isoform X1 [K04345; EC 2.7.11.11]
  PLN (100973367): cardiac phospholamban [K05852]
  SLN (100985389): sarcolipin [K22642]
  MRLN (100982448): myoregulin [K22643]
  ARLN (100991365): uncharacterized protein C4orf3 homolog [K26467]
  ERLN (100991253): small integral membrane protein 6 [K26468]
  ATP2A2 (100979248): sarcoplasmic/endoplasmic reticulum calcium ATPase 2 isoform X1 [K05853; EC 7.2.2.10]
  ATP2A1 (103787182): sarcoplasmic/endoplasmic reticulum calcium ATPase 1 isoform X1 [K05853; EC 7.2.2.10]
  HRC (100968452): sarcoplasmic reticulum histidine-rich calcium-binding protein isoform X2 [K23450]
  STIM1 (100990966): stromal interaction molecule 1 isoform X4 [K16059]
  STIM2 (100969937): stromal interaction molecule 2 isoform X1 [K18196]
  100987781: calcium release-activated calcium channel protein 1 isoform X1 [K16056]
  ORAI2 (100988709): protein orai-2 isoform X1 [K16057]
  ORAI3 (100972631): protein orai-3 [K16058]
  CACNA1C (100971701): voltage-dependent L-type calcium channel subunit alpha-1C isoform X6 [K04850]
  CACNA1D (100975108): voltage-dependent L-type calcium channel subunit alpha-1D isoform X4 [K04851]
  CACNA1F (100988624): voltage-dependent L-type calcium channel subunit alpha-1F isoform X1 [K04853]
  CACNA1S (100982136): voltage-dependent L-type calcium channel subunit alpha-1S [K04857]
  CACNA1A (100971898): voltage-dependent P/Q-type calcium channel subunit alpha-1A isoform X4 [K04344]
  CACNA1B (100979369): voltage-dependent N-type calcium channel subunit alpha-1B isoform X6 [K04849]
  CACNA1E (100973580): voltage-dependent R-type calcium channel subunit alpha-1E isoform X1 [K04852]
  CACNA1G (100983419): voltage-dependent T-type calcium channel subunit alpha-1G isoform X1 [K04854]
  CACNA1H (100983134): voltage-dependent T-type calcium channel subunit alpha-1H isoform X9 [K04855]
  CACNA1I (100972510): voltage-dependent T-type calcium channel subunit alpha-1I isoform X1 [K04856]
  100977072: neuronal acetylcholine receptor subunit alpha-7 isoform X2 [K04809]
  GRIN1 (100987673): glutamate receptor ionotropic, NMDA 1 isoform X1 [K05208]
  GRIN2A (100977852): glutamate receptor ionotropic, NMDA 2A isoform X2 [K05209]
  GRIN2B (100974219): glutamate receptor ionotropic, NMDA 2B [K05210]
  GRIN2D (100977548): glutamate receptor ionotropic, NMDA 2D [K05212]
  GRIN3A (100973890): glutamate receptor ionotropic, NMDA 3A [K05213]
  P2RX1 (100994570): P2X purinoceptor 1 [K05215]
  P2RX3 (100970270): P2X purinoceptor 3 isoform X1 [K05217]
  P2RX4 (100990374): P2X purinoceptor 4 isoform X4 [K05218]
  P2RX5 (100987979): P2X purinoceptor 5 isoform X1 [K05219]
  P2RX6 (100976042): P2X purinoceptor 6 isoform X1 [K05221]
  P2RX7 (100990943): P2X purinoceptor 7 [K05220]
  RYR1 (100992272): ryanodine receptor 1 isoform X1 [K04961]
  RYR2 (100974705): ryanodine receptor 2 isoform X4 [K04962]
  RYR3 (100969544): ryanodine receptor 3 isoform X1 [K04963]
  TRDN (100981711): triadin isoform X1 [K23449]
  CASQ1 (100994461): calsequestrin-1 [K23468]
  CASQ2 (100994765): calsequestrin-2 [K23445]
  ASPH (100977040): aspartyl/asparaginyl beta-hydroxylase isoform X15 [K00476; EC 1.14.11.16]
  CYSLTR1 (100988950): cysteinyl leukotriene receptor 1 [K04322]
  CYSLTR2 (100976535): cysteinyl leukotriene receptor 2 [K04323]
  CHRM2 (103782638): muscarinic acetylcholine receptor M2 isoform X2 [K04130]
  ADRA1A (100986808): alpha-1A adrenergic receptor isoform X1 [K04135]
  ADRA1B (106634821): alpha-1B adrenergic receptor [K04136]
  ADRA1D (100978396): alpha-1D adrenergic receptor [K04137]
  AGTR1 (100992718): type-1 angiotensin II receptor isoform X3 [K04166]
  EDNRB (100986370): endothelin receptor type B [K04198]
  GRM1 (100968079): metabotropic glutamate receptor 1 isoform X1 [K04603]
  GRM5 (100988134): metabotropic glutamate receptor 5 isoform X1 [K04604]
  GRPR (100983802): gastrin-releasing peptide receptor isoform X2 [K04169]
  HRH1 (100979999): histamine H1 receptor [K04149]
  HTR2A (100970741): 5-hydroxytryptamine receptor 2A isoform X1 [K04157]
  HTR2C (100986689): 5-hydroxytryptamine receptor 2C isoform X1 [K04157]
  HTR2B (100985583): 5-hydroxytryptamine receptor 2B [K04157]
  LHCGR (100989161): lutropin-choriogonadotropic hormone receptor [K04248]
  NTSR1 (100992141): neurotensin receptor type 1 [K04211]
  OXTR (100977222): oxytocin receptor [K04229]
  AVPR1A (100993523): vasopressin V1a receptor [K04226]
  AVPR1B (100995333): vasopressin V1b receptor [K04227]
  PTAFR (100984964): platelet-activating factor receptor [K04279]
  PTGER1 (100975934): prostaglandin E2 receptor EP1 subtype [K04258]
  PTGER3 (100993214): prostaglandin E2 receptor EP3 subtype isoform X1 [K04260]
  PTGFR (100977391): prostaglandin F2-alpha receptor [K04262]
  BDKRB1 (100972709): B1 bradykinin receptor isoform X2 [K03915]
  BDKRB2 (100972150): B2 bradykinin receptor [K03916]
  TACR1 (100982037): substance-P receptor [K04222]
  TACR2 (100970551): substance-K receptor [K04223]
  TACR3 (100983956): neuromedin-K receptor [K04224]
  TBXA2R (100988035): thromboxane A2 receptor [K04264]
  TRHR (100992440): thyrotropin-releasing hormone receptor [K04282]
  CCKAR (100995235): cholecystokinin receptor type A [K04194]
  CCKBR (100992776): gastrin/cholecystokinin type B receptor isoform X2 [K04195]
  CXCR4 (100968161): C-X-C chemokine receptor type 4 isoform X1 [K04189]
  GNAQ (100986730): guanine nucleotide-binding protein G(q) subunit alpha isoform X1 [K04634]
  GNA11 (100972605): guanine nucleotide-binding protein subunit alpha-11 [K04635]
  GNA14 (100987065): guanine nucleotide-binding protein subunit alpha-14 [K04636]
  GNA15 (100987012): guanine nucleotide-binding protein subunit alpha-15 [K04637]
  EGF (100975632): pro-epidermal growth factor [K04357]
  TGFA (100973153): protransforming growth factor alpha isoform X3 [K08774]
  PDGFA (100991389): platelet-derived growth factor subunit A isoform X1 [K04359]
  PDGFB (100984583): platelet-derived growth factor subunit B isoform X1 [K17386]
  PDGFC (100982459): platelet-derived growth factor C isoform X1 [K05450]
  PDGFD (100992738): platelet-derived growth factor D isoform X1 [K05450]
  FGF2 (100968351): fibroblast growth factor 2 [K18497]
  FGF10 (100992612): fibroblast growth factor 10 [K04358]
  FGF6 (100989491): fibroblast growth factor 6 [K04358]
  FGF17 (100982572): fibroblast growth factor 17 isoform X2 [K04358]
  FGF16 (100985264): fibroblast growth factor 16 [K04358]
  FGF3 (100967980): fibroblast growth factor 3 [K04358]
  FGF9 (100979704): fibroblast growth factor 9 [K04358]
  FGF22 (100968963): fibroblast growth factor 22 isoform X1 [K04358]
  FGF4 (100967638): fibroblast growth factor 4 [K04358]
  FGF8 (100969230): fibroblast growth factor 8 isoform X1 [K04358]
  FGF7 (117974215): fibroblast growth factor 7 [K04358]
  FGF18 (117980428): fibroblast growth factor 18 [K04358]
  FGF20 (100970008): fibroblast growth factor 20 [K04358]
  134728514: fibroblast growth factor 7-like [K04358]
  FGF19 (100967291): fibroblast growth factor 19 [K22603]
  FGF21 (100975521): fibroblast growth factor 21 [K22429]
  FGF23 (100989835): fibroblast growth factor 23 [K22428]
  VEGFA (100970217): vascular endothelial growth factor A, long form isoform X4 [K05448]
  VEGFB (117974938): vascular endothelial growth factor B isoform X1 [K16858]
  VEGFD (100969999): vascular endothelial growth factor D [K05449]
  VEGFC (100990660): vascular endothelial growth factor C [K05449]
  NGF (100995667): beta-nerve growth factor [K02582]
  HGF (100983117): hepatocyte growth factor isoform X1 [K05460]
  117979789: LOW QUALITY PROTEIN: hepatocyte growth factor-like protein [K23441]
  100971481: LOW QUALITY PROTEIN: hepatocyte growth factor-like protein [K23441]
  MST1 (100996101): hepatocyte growth factor-like protein isoform X1 [K23441]
  GDNF (100969352): glial cell line-derived neurotrophic factor isoform X1 [K05452]
  EGFR (100974885): epidermal growth factor receptor isoform X1 [K04361; EC 2.7.10.1]
  ERBB2 (100977227): receptor tyrosine-protein kinase erbB-2 isoform X1 [K05083; EC 2.7.10.1]
  ERBB3 (100974494): receptor tyrosine-protein kinase erbB-3 isoform X1 [K05084; EC 2.7.10.1]
  ERBB4 (100996186): receptor tyrosine-protein kinase erbB-4 isoform X3 [K05085; EC 2.7.10.1]
  PDGFRA (100982337): platelet-derived growth factor receptor alpha isoform X1 [K04363; EC 2.7.10.1]
  PDGFRB (100975853): platelet-derived growth factor receptor beta isoform X1 [K05089; EC 2.7.10.1]
  FGFR1 (100988115): fibroblast growth factor receptor 1 isoform X8 [K04362; EC 2.7.10.1]
  FGFR2 (100981139): fibroblast growth factor receptor 2 isoform X1 [K05093; EC 2.7.10.1]
  FGFR3 (100976551): fibroblast growth factor receptor 3 isoform X1 [K05094; EC 2.7.10.1]
  FGFR4 (100991315): fibroblast growth factor receptor 4 isoform X1 [K05095; EC 2.7.10.1]
  FLT1 (100977352): vascular endothelial growth factor receptor 1 isoform X1 [K05096; EC 2.7.10.1]
  FLT4 (100969442): vascular endothelial growth factor receptor 3 isoform X1 [K05097; EC 2.7.10.1]
  KDR (100986594): vascular endothelial growth factor receptor 2 [K05098; EC 2.7.10.1]
  NTRK2 (100994887): BDNF/NT-3 growth factors receptor isoform X1 [K04360; EC 2.7.10.1]
  NTRK3 (100994282): NT-3 growth factor receptor isoform X5 [K05101; EC 2.7.10.1]
  MET (100991777): hepatocyte growth factor receptor isoform X1 [K05099; EC 2.7.10.1]
  MST1R (100982426): macrophage-stimulating protein receptor isoform X2 [K05100; EC 2.7.10.1]
  RET (100994039): proto-oncogene tyrosine-protein kinase receptor Ret isoform X1 [K05126; EC 2.7.10.1]
  PLCD1 (100969236): 1-phosphatidylinositol 4,5-bisphosphate phosphodiesterase delta-1 isoform X2 [K05857; EC 3.1.4.11]
  PLCD4 (100988032): 1-phosphatidylinositol 4,5-bisphosphate phosphodiesterase delta-4 isoform X1 [K05857; EC 3.1.4.11]
  PLCD3 (100980795): 1-phosphatidylinositol 4,5-bisphosphate phosphodiesterase delta-3 isoform X1 [K05857; EC 3.1.4.11]
  PLCB1 (100969660): 1-phosphatidylinositol 4,5-bisphosphate phosphodiesterase beta-1 isoform X2 [K05858; EC 3.1.4.11]
  PLCB3 (100987524): 1-phosphatidylinositol 4,5-bisphosphate phosphodiesterase beta-3 [K05858; EC 3.1.4.11]
  PLCB2 (100969344): 1-phosphatidylinositol 4,5-bisphosphate phosphodiesterase beta-2 isoform X8 [K05858; EC 3.1.4.11]
  PLCB4 (100978643): 1-phosphatidylinositol 4,5-bisphosphate phosphodiesterase beta-4 isoform X1 [K05858; EC 3.1.4.11]
  PLCG1 (100995010): 1-phosphatidylinositol 4,5-bisphosphate phosphodiesterase gamma-1 isoform X3 [K01116; EC 3.1.4.11]
  PLCG2 (100984694): 1-phosphatidylinositol 4,5-bisphosphate phosphodiesterase gamma-2 isoform X1 [K05859; EC 3.1.4.11]
  PLCE1 (100992707): 1-phosphatidylinositol 4,5-bisphosphate phosphodiesterase epsilon-1 isoform X1 [K05860; EC 3.1.4.11]
  PLCZ1 (100988020): 1-phosphatidylinositol 4,5-bisphosphate phosphodiesterase zeta-1 isoform X2 [K05861; EC 3.1.4.11]
  ITPR1 (100984884): inositol 1,4,5-trisphosphate receptor type 1 [K04958]
  ITPR2 (100980378): inositol 1,4,5-trisphosphate receptor type 2 [K04959]
  ITPR3 (100982024): inositol 1,4,5-trisphosphate receptor type 3 isoform X5 [K04960]
  CD38 (100974952): ADP-ribosyl cyclase/cyclic ADP-ribose hydrolase 1 [K01242; EC 3.2.2.6, 2.4.99.20]
  TPCN1 (100990039): two pore channel protein 1 isoform X4 [K16896]
  TPCN2 (100971084): two pore channel protein 2 isoform X3 [K14077]
  MCOLN1 (100985054): mucolipin-1 [K04992]
  MCOLN2 (100975357): mucolipin-2 isoform X1 [K04993]
  MCOLN3 (100975689): mucolipin-3 isoform X1 [K04994]
  SPHK2 (100992056): sphingosine kinase 2 isoform X2 [K04718; EC 2.7.1.91]
  SPHK1 (100977890): sphingosine kinase 1 isoform X1 [K04718; EC 2.7.1.91]
  MCU (100990265): calcium uniporter protein, mitochondrial isoform X1 [K20858]
  VDAC1 (100983168): voltage-dependent anion-selective channel protein 1 isoform X1 [K05862]
  100982601: voltage-dependent anion-selective channel protein 1 [K05862]
  VDAC2 (100990596): voltage-dependent anion-selective channel protein 2 isoform X1 [K15040]
  VDAC3 (100987711): voltage-dependent anion-selective channel protein 3 isoform X1 [K15041]
  SLC25A5 (100991246): ADP/ATP translocase 2 [K05863]
  SLC25A31 (100984012): ADP/ATP translocase 4 isoform X1 [K05863]
  100981051: ADP/ATP translocase 3-like [K05863]
  SLC25A4 (100971042): ADP/ATP translocase 1 [K05863]
  129395394: ADP/ATP translocase 3 [K05863]
  PPIF (100970528): peptidyl-prolyl cis-trans isomerase F, mitochondrial [K09565; EC 5.2.1.8]
  TNNC1 (100984453): troponin C, slow skeletal and cardiac muscles [K05865]
  TNNC2 (100968994): troponin C, skeletal muscle isoform X1 [K12042]
  CALML5 (100990459): calmodulin-like protein 5 [K02183]
  CALML3 (100990795): calmodulin-like protein 3 [K02183]
  CALML4 (100996176): calmodulin-like protein 4 isoform X1 [K02183]
  100976055: calmodulin-2-like [K02183]
  CALML6 (100979074): calmodulin-like protein 6 [K02183]
  PHKG2 (100983464): phosphorylase b kinase gamma catalytic chain, liver/testis isoform [K00871; EC 2.7.11.19]
  PHKG1 (100986631): phosphorylase b kinase gamma catalytic chain, skeletal muscle/heart isoform isoform X1 [K00871; EC 2.7.11.19]
  PHKA1 (100987241): phosphorylase b kinase regulatory subunit alpha, skeletal muscle isoform isoform X2 [K07190]
  PHKA2 (100981775): phosphorylase b kinase regulatory subunit alpha, liver isoform isoform X1 [K07190]
  PHKB (100976010): phosphorylase b kinase regulatory subunit beta isoform X2 [K07190]
  MYLK2 (100978891): myosin light chain kinase 2, skeletal/cardiac muscle [K00907; EC 2.7.11.18]
  MYLK3 (100974667): myosin light chain kinase 3 isoform X1 [K00907; EC 2.7.11.18]
  MYLK (100979422): myosin light chain kinase, smooth muscle isoform X1 [K00907; EC 2.7.11.18]
  MYLK4 (100995666): myosin light chain kinase family member 4 [K00907; EC 2.7.11.18]
  CAMK1 (100995267): calcium/calmodulin-dependent protein kinase type 1 isoform X2 [K08794; EC 2.7.11.17]
  CAMK1G (100980159): calcium/calmodulin-dependent protein kinase type 1G isoform X1 [K08794; EC 2.7.11.17]
  CAMK1D (100979439): calcium/calmodulin-dependent protein kinase type 1D isoform X1 [K08794; EC 2.7.11.17]
  CAMK2A (100973727): calcium/calmodulin-dependent protein kinase type II subunit alpha isoform X3 [K04515; EC 2.7.11.17]
  CAMK2D (100983859): calcium/calmodulin-dependent protein kinase type II subunit delta isoform X24 [K04515; EC 2.7.11.17]
  CAMK2G (100982179): calcium/calmodulin-dependent protein kinase type II subunit gamma isoform X1 [K04515; EC 2.7.11.17]
  CAMK2B (100986246): calcium/calmodulin-dependent protein kinase type II subunit beta isoform X1 [K04515; EC 2.7.11.17]
  CAMK4 (100970371): calcium/calmodulin-dependent protein kinase type IV [K05869; EC 2.7.11.17]
  PPP3CA (100976987): protein phosphatase 3 catalytic subunit alpha isoform X1 [K04348; EC 3.1.3.16]
  PPP3CB (100968593): serine/threonine-protein phosphatase 2B catalytic subunit beta isoform isoform X1 [K04348; EC 3.1.3.16]
  PPP3CC (100976831): serine/threonine-protein phosphatase 2B catalytic subunit gamma isoform isoform X5 [K04348; EC 3.1.3.16]
  PPP3R2 (100995767): calcineurin subunit B type 2 [K06268]
  TFEB (100973991): transcription factor EB [K15590]
  NFATC1 (100974281): nuclear factor of activated T-cells, cytoplasmic 1 isoform X1 [K04446]
  NFATC2 (100980286): nuclear factor of activated T-cells, cytoplasmic 2 isoform X1 [K17332]
  NFATC3 (100988212): nuclear factor of activated T-cells, cytoplasmic 3 isoform X1 [K17333]
  NFATC4 (100982481): nuclear factor of activated T-cells, cytoplasmic 4 isoform X6 [K17334]
  NOS1 (100996089): nitric oxide synthase 1 isoform X1 [K13240; EC 1.14.13.39]
  NOS2 (100976546): nitric oxide synthase, inducible isoform X1 [K13241; EC 1.14.13.39]
  NOS3 (100974638): nitric oxide synthase 3 isoform X1 [K13242; EC 1.14.13.39]
  PDE1B (100995565): dual specificity calcium/calmodulin-dependent 3',5'-cyclic nucleotide phosphodiesterase 1B isoform X3 [K13755; EC 3.1.4.17]
  PDE1C (100989825): dual specificity calcium/calmodulin-dependent 3',5'-cyclic nucleotide phosphodiesterase 1C isoform X5 [K13755; EC 3.1.4.17]
  PDE1A (100981582): dual specificity calcium/calmodulin-dependent 3',5'-cyclic nucleotide phosphodiesterase 1A isoform X10 [K13755; EC 3.1.4.17]
  PTK2B (100991936): protein-tyrosine kinase 2-beta isoform X1 [K05871; EC 2.7.10.2]
  ITPKB (100974308): inositol-trisphosphate 3-kinase B isoform X1 [K00911; EC 2.7.1.127]
  ITPKA (100988859): inositol-trisphosphate 3-kinase A [K00911; EC 2.7.1.127]
  PRKCA (100967981): protein kinase C alpha type [K02677; EC 2.7.11.13]
  PRKCB (100970296): protein kinase C beta type isoform X1 [K19662; EC 2.7.11.13]
  PRKCG (100990245): protein kinase C gamma type [K19663; EC 2.7.11.13]
  CALM1 (100968473): calmodulin-1 isoform X2 [K02183]
  CALM3 (100977014): calmodulin-3 [K02183]
  CALM2 (100980454): calmodulin-2 isoform X1 [K02183]
  GRIN2C (100989438): glutamate receptor ionotropic, NMDA 2C isoform X1 [K05211]
  PPP3R1 (117979174): calcineurin subunit B type 1 isoform X2 [K06268]

[Compounds on the reference map, across all species]
ATP; NADH; Calcium cation; Diacylglycerol; 3',5'-Cyclic AMP; D-myo-Inositol 1,4,5-trisphosphate; Sodium cation; Sphingosine 1-phosphate; 1-Phosphatidyl-1D-myo-inositol 3,5-bisphosphate; Cyclic ADP-ribose; Nicotinic acid adenine dinucleotide phosphate

[Related pathways]
  MAPK signaling pathway; Phosphatidylinositol signaling system; Apoptosis; Long-term potentiation; Long-term depression
